LPS lipid A biosynthesis in Candidatus Blochmanniella vafra str. BVAF

Class: Bacterial outer membrane biogenesis. Proteins placed by automatic annotation (unreviewed entries).

Member: UDP-N-acetylglucosamine diphosphorylase (EC 2.7.7.23); glucosamine-1-phosphate N-acetyltransferase (EC 2.3.1.157). Genes: glmU (BVAF_010, E8Q5V5)
  N-acetyl-alpha-D-glucosamine 1-phosphate + UTP + H(+) = UDP-N-acetyl-alpha-D-glucosamine + diphosphate [RHEA:13509]
  alpha-D-glucosamine 1-phosphate + acetyl-CoA = N-acetyl-alpha-D-glucosamine 1-phosphate + CoA + H(+) [RHEA:13725]
